Folate transport and metabolism - Clarias gariepinus (North African catfish)
KEGG pathway cgar04981
Organism: Clarias gariepinus (North African catfish) (Eukaryotes > Animals > Fishes > Siluriformes)
Projected from a reference pathway through KEGG orthologs, so not all of it need apply to this organism.
Class: Organismal Systems > Digestive system

Genes
  dhfr (128509117): dihydrofolate reductase [K00287; EC 1.5.1.3]
  zgc:153031 (128527944): dihydrofolate reductase [K00287; EC 1.5.1.3]
  mthfd1a (128514968): methylenetetrahydrofolate dehydrogenase (NADP+) / methenyltetrahydrofolate cyclohydrolase / formyltetrahydrofolate synthetase [K00288; EC 1.5.1.5, 3.5.4.9, 6.3.4.3]
  mthfd1b (128536211): methylenetetrahydrofolate dehydrogenase (NADP+) / methenyltetrahydrofolate cyclohydrolase / formyltetrahydrofolate synthetase [K00288; EC 1.5.1.5, 3.5.4.9, 6.3.4.3]
  bhmt (128507187): betaine-homocysteine S-methyltransferase [K00544; EC 2.1.1.5]
  zgc:172121 (128527046): homocysteine S-methyltransferase [K00547; EC 2.1.1.10]
  mtr (128541537): 5-methyltetrahydrofolate--homocysteine methyltransferase [K00548; EC 2.1.1.13]
  tyms (128526729): thymidylate synthase [K00560; EC 2.1.1.45]
  128518418: glycine hydroxymethyltransferase [K00600; EC 2.1.2.1]
  shmt1 (128518420): glycine hydroxymethyltransferase [K00600; EC 2.1.2.1]
  128519426: glycine hydroxymethyltransferase [K00600; EC 2.1.2.1]
  shmt2 (128526684): glycine hydroxymethyltransferase [K00600; EC 2.1.2.1]
  fpgs (128507928): folylpolyglutamate synthase [K01930; EC 6.3.2.17]
  mthfs (128542624): 5-formyltetrahydrofolate cyclo-ligase [K01934; EC 6.3.3.2]
  abcc6a (128526599): ATP-binding cassette, subfamily C (CFTR/MRP), member 1 [K05665; EC 7.6.2.3]
  abcc1 (128544597): ATP-binding cassette, subfamily C (CFTR/MRP), member 1 [K05665; EC 7.6.2.3]
  128544618: ATP-binding cassette, subfamily C (CFTR/MRP), member 1 [K05665; EC 7.6.2.3]
  abcc2 (128508401): ATP-binding cassette, subfamily C (CFTR/MRP), member 2 [K05666]
  abcc3 (128540956): ATP-binding cassette, subfamily C (CFTR/MRP), member 3 [K05667]
  wu:fb13g09 (128508673): ATP-binding cassette, subfamily C (CFTR/MRP), member 5 [K05668]
  abcc5 (128528083): ATP-binding cassette, subfamily C (CFTR/MRP), member 5 [K05668]
  abcc4 (128526322): ATP-binding cassette, subfamily C (CFTR/MRP), member 4 [K05673]
  slc22a6l (128507198): MFS transporter, OCT family, solute carrier family 22 (organic anion transporter), member 6 [K08203]
  folr (128533467): (RefSeq) folate receptor [K13649]
  slco2b1 (128507421): solute carrier organic anion transporter family, member 2B [K14352]
  slc19a1 (128526687): solute carrier family 19 (folate transporter), member 1 [K14609]
  slc46a1 (128533351): MFS transporter, PCFT/HCP family, solute carrier family 46 (folate transporter), member 1 [K14613]
  zgc:174356 (128535467): MFS transporter, PCFT/HCP family, solute carrier family 46 (folate transporter), member 1 [K14613]
  mthfr (128529776): methylenetetrahydrofolate reductase (NADPH) [K25004; EC 1.5.1.53]
